5,6,7,8-tetrahydromethanopterin biosynthesis in Halorubrum lacusprofundi ATCC 49239

Class: Cofactor biosynthesis. Proteins placed by automatic annotation (unreviewed entries).

Member: GTP cyclohydrolase IV (EC 3.5.4.39). Genes: mptA (Hlac_2276, B9LRX8)
  GTP + H2O = 7,8-dihydroneopterin 2',3'-cyclic phosphate + formate + diphosphate + H(+) [RHEA:25860]
Member: beta-ribofuranosylphenol 5'-phosphate synthase (EC 2.4.2.54). Genes: Hlac_2038 (B9LQJ5)
  5-phospho-alpha-D-ribose 1-diphosphate + 4-hydroxybenzoate + H(+) = 4-(beta-D-ribofuranosyl)phenol 5'-phosphate + CO2 + diphosphate [RHEA:48556]
